Organism: Chlorogloeopsis fritschii PCC 6912. Proteins placed by automatic annotation (unreviewed entries).

Sub-pathway: L-glutamate 5-semialdehyde from L-glutamate
Step 1 of 2: glutamate 5-kinase (EC 2.7.2.11). Genes: proB (PCC6912_35010, A0A433NA71)
  L-glutamate + ATP = L-glutamyl 5-phosphate + ADP [RHEA:14877]
Step 2 of 2: glutamate-5-semialdehyde dehydrogenase (EC 1.2.1.41). Genes: proA (PCC6912_04850, A0A3S0Y7F4), proA (PCC6912_09940, A0A3S1A2R6)
  L-glutamate 5-semialdehyde + phosphate + NADP(+) = L-glutamyl 5-phosphate + NADPH + H(+) [RHEA:19541]

Sub-pathway: L-proline from L-glutamate 5-semialdehyde
Step 1 of 1: pyrroline-5-carboxylate reductase (EC 1.5.1.2). Genes: proC (PCC6912_54230, A0A3S0XJG9)
  L-proline + NAD(+) = (S)-1-pyrroline-5-carboxylate + NADH + 2 H(+) [RHEA:14105]
  L-proline + NADP(+) = (S)-1-pyrroline-5-carboxylate + NADPH + 2 H(+) [RHEA:14109]

Pathway: L-proline biosynthesis (amino-acid biosynthesis) in Chlorogloeopsis fritschii PCC 6912.
